Organism: Glycine max
Source: MapMan bin assignment (MapMan store resource 533)

Genes assigned to this bin (6):
- LOC100500466 (uncharacterized LOC100500466)
- LOC100779351 (uncharacterized LOC100779351)
- LOC100792377 (uncharacterized LOC100792377)
- LOC100793911 (protein BIC1)
- LOC100810928 (uncharacterized LOC100810928)
- LOC100815684 (protein BIC1)

MapMan bin: External stimuli response > light > UV-A/blue light > cryptochrome-mediated photoperception > regulatory protein (BIC) of cryptochrome signalling
Identifier: 26.1.2.1.4
Parent bin: External stimuli response > light > UV-A/blue light > cryptochrome-mediated photoperception
